Pathway: RNA polymerase - Ursus arctos (brown bear)
KEGG pathway uah03020
Organism: Ursus arctos (brown bear) (Eukaryotes > Animals > Mammals > Carnivora)
Projected from a reference pathway through KEGG orthologs, so not all of it need apply to this organism.
Class: Genetic Information Processing > Transcription

Genes
POLR1A (113242993): DNA-directed RNA polymerase I subunit RPA1 [K02999; EC 2.7.7.6]
POLR1H (113248849): DNA-directed RNA polymerase I subunit RPA12 [K03000]
POLR1B (113242475): DNA-directed RNA polymerase I subunit RPA2 [K03002; EC 2.7.7.6]
POLR1F (113261132): DNA-directed RNA polymerase I subunit RPA43 [K03004]
POLR1E (113260444): DNA-directed RNA polymerase I subunit RPA49 [K03005]
POLR2A (113271138): DNA-directed RNA polymerase II subunit RPB1 [K03006; EC 2.7.7.6]
113249366: DNA-directed RNA polymerases I, II, and III subunit RPABC5 [K03007]
POLR2L (113249372): DNA-directed RNA polymerases I, II, and III subunit RPABC5 [K03007]
POLR2J (113267821): DNA-directed RNA polymerase II subunit RPB11-a [K03008]
POLR2K (113252878): DNA-directed RNA polymerases I, II, and III subunit RPABC4 isoform X1 [K03009]
POLR2B (113262531): DNA-directed RNA polymerase II subunit RPB2 [K03010; EC 2.7.7.6]
POLR2C (113252287): DNA-directed RNA polymerase II subunit RPB3 [K03011]
POLR2D (113263493): DNA-directed RNA polymerase II subunit RPB4 [K03012]
POLR2E (113242719): DNA-directed RNA polymerases I, II, and III subunit RPABC1 [K03013]
POLR2F (113241794): DNA-directed RNA polymerases I, II, and III subunit RPABC2 [K03014]
POLR2G (113246998): DNA-directed RNA polymerase II subunit RPB7 [K03015]
POLR2H (113254312): DNA-directed RNA polymerases I, II, and III subunit RPABC3 [K03016]
POLR2I (113244837): DNA-directed RNA polymerase II subunit RPB9 isoform X1 [K03017]
POLR3A (113259214): DNA-directed RNA polymerase III subunit RPC1 isoform X2 [K03018; EC 2.7.7.6]
POLR3K (113245353): DNA-directed RNA polymerase III subunit RPC11 [K03019]
113251207: DNA-directed RNA polymerases I and III subunit RPAC2 [K03020]
POLR3B (113256040): DNA-directed RNA polymerase III subunit RPC2 [K03021; EC 2.7.7.6]
POLR3H (113241729): DNA-directed RNA polymerase III subunit RPC8 [K03022]
POLR3C (113247755): DNA-directed RNA polymerase III subunit RPC3 [K03023]
POLR3GL (113247787): DNA-directed RNA polymerase III subunit RPC7 [K03024]
POLR3G (113255112): DNA-directed RNA polymerase III subunit RPC7 [K03024]
POLR3F (113258312): DNA-directed RNA polymerase III subunit RPC6 [K03025]
POLR3D (113270004): DNA-directed RNA polymerase III subunit RPC4 [K03026]
POLR1C (113261260): DNA-directed RNA polymerases I and III subunit RPAC1 [K03027]
POLR2M (113269673): protein GRINL1A [K21987]
CRCP (113267751): DNA-directed RNA polymerase III subunit RPC9 [K25304]
POLR1G (113243428): DNA-directed RNA polymerase I subunit RPA34 [K25436]
